Organism: Rasamsonia emersonii CBS 393.64. Proteins placed by automatic annotation (unreviewed entries).

Sub-pathway: 5-amino-1-(5-phospho-D-ribosyl)imidazole from N(2)-formyl-N(1)-(5-phospho-D-ribosyl)glycinamide
Step 1 of 2: phosphoribosylformylglycinamidine synthase (EC 6.3.5.3). Genes: T310_5428 (A0A0F4YQH7)
  N(2)-formyl-N(1)-(5-phospho-beta-D-ribosyl)glycinamide + L-glutamine + ATP + H2O = 2-formamido-N(1)-(5-O-phospho-beta-D-ribosyl)acetamidine + L-glutamate + ADP + phosphate + H(+) [RHEA:17129]
Step 2 of 2: phosphoribosylformylglycinamidine cyclo-ligase (EC 6.3.3.1); phosphoribosylamine--glycine ligase (EC 6.3.4.13). Genes: T310_1434 (A0A0F4Z3Q7)
  2-formamido-N(1)-(5-O-phospho-beta-D-ribosyl)acetamidine + ATP = 5-amino-1-(5-phospho-beta-D-ribosyl)imidazole + ADP + phosphate + H(+) [RHEA:23032]
  5-phospho-beta-D-ribosylamine + glycine + ATP = N(1)-(5-phospho-beta-D-ribosyl)glycinamide + ADP + phosphate + H(+) [RHEA:17453]

Sub-pathway: 5-amino-1-(5-phospho-D-ribosyl)imidazole-4-carboxylate from 5-amino-1-(5-phospho-D-ribosyl)imidazole (carboxylase route)
Step 1 of 1: phosphoribosylaminoimidazole carboxylase (EC 4.1.1.21). Genes: T310_5234 (A0A0F4YSB9), T310_0759 (A0A0F4Z3Y3)
  5-amino-1-(5-phospho-D-ribosyl)imidazole-4-carboxylate + H(+) = 5-amino-1-(5-phospho-beta-D-ribosyl)imidazole + CO2 [RHEA:10792]

Sub-pathway: IMP from 5-formamido-1-(5-phospho-D-ribosyl)imidazole-4-carboxamide
Step 1 of 1: IMP cyclohydrolase (EC 3.5.4.10); phosphoribosylaminoimidazolecarboxamide formyltransferase (EC 2.1.2.3). Genes: T310_4652 (A0A0F4YUP9)
  IMP + H2O = 5-formamido-1-(5-phospho-D-ribosyl)imidazole-4-carboxamide [RHEA:18445]
  (6R)-10-formyltetrahydrofolate + 5-amino-1-(5-phospho-beta-D-ribosyl)imidazole-4-carboxamide = 5-formamido-1-(5-phospho-D-ribosyl)imidazole-4-carboxamide + (6S)-5,6,7,8-tetrahydrofolate [RHEA:22192]

Sub-pathway: N(1)-(5-phospho-D-ribosyl)glycinamide from 5-phospho-alpha-D-ribose 1-diphosphate
Step 1 of 2: amidophosphoribosyltransferase (EC 2.4.2.14). Genes: T310_1397 (A0A0F4Z3T9)
  5-phospho-beta-D-ribosylamine + L-glutamate + diphosphate = 5-phospho-alpha-D-ribose 1-diphosphate + L-glutamine + H2O [RHEA:14905]

Not placed at a step:
Other members. Genes: T310_1161 (A0A0F4Z2R8)

Pathway: IMP biosynthesis via de novo pathway (purine metabolism) in Rasamsonia emersonii CBS 393.64.
